Oxidative phosphorylation in Cryptococcus neoformans H99

Class: Energy metabolism. Proteins placed by automatic annotation (unreviewed entries).

Member: cytochrome-c oxidase (EC 7.1.1.9). Genes: CNAG_09009 (Q85SZ7)
  4 Fe(II)-[cytochrome c] + O2 + 8 H(+)(in) = 4 Fe(III)-[cytochrome c] + 2 H2O + 4 H(+)(out) [RHEA:11436]
Other members. Genes: CNAG_03861 (J9VIW7), CNAG_03359 (J9VVE3), CNAG_06407 (J9W384)
